A KEGG organism pathway
Organism: Mycobacteroides abscessus subsp. massiliense CCUG 48898 = JCM 15300 (Prokaryotes > Bacteria > Actinomycetota > Mycobacteroides)
Genes are placed on KEGG's reference pathway by orthology. The organism may not use every step.

[Reactions]
  3-Hydroxy-3-(4-methylpent-3-en-1-yl)glutaryl-CoA => 7-Methyl-3-oxo-6-octenoyl-CoA. 3-Hydroxy-3-(4-methylpent-3-en-1-yl)glutaryl-CoA <=> 7-Methyl-3-oxo-6-octenoyl-CoA + Acetate (R08090, EC 4.1.3.4). Catalysed by hydroxymethylglutaryl-CoA lyase: MMASJCM_4705.
  7-Methyl-3-oxo-6-octenoyl-CoA => 5-Methylhex-4-enoyl-CoA. 7-Methyl-3-oxo-6-octenoyl-CoA + CoA <=> 5-Methylhex-4-enoyl-CoA + Acetyl-CoA (R08091, EC 2.3.1.16). Catalysed by acetyl-CoA acyltransferase: MMASJCM_0370, MMASJCM_0439, MMASJCM_0589, MMASJCM_0602, MMASJCM_0916, MMASJCM_1036, MMASJCM_1782, MMASJCM_3463.
  (2E)-5-Methylhexa-2,4-dienoyl-CoA => 3-Hydroxy-5-methylhex-4-enoyl-CoA. (2E)-5-Methylhexa-2,4-dienoyl-CoA + H2O <=> 3-Hydroxy-5-methylhex-4-enoyl-CoA (R08093, EC 4.2.1.17). Catalysed by enoyl-CoA hydratase: MMASJCM_1211, MMASJCM_2701, MMASJCM_3382; 3-hydroxyacyl-CoA dehydrogenase / enoyl-CoA hydratase / 3-hydroxybutyryl-CoA epimerase: MMASJCM_0797.
  3-Hydroxy-5-methylhex-4-enoyl-CoA => 5-Methyl-3-oxo-4-hexenoyl-CoA. 3-Hydroxy-5-methylhex-4-enoyl-CoA + NAD+ <=> 5-Methyl-3-oxo-4-hexenoyl-CoA + NADH + H+ (R08094, EC 1.1.1.35). Catalysed by 3-hydroxyacyl-CoA dehydrogenase / enoyl-CoA hydratase / 3-hydroxybutyryl-CoA epimerase: MMASJCM_0797.
  5-Methyl-3-oxo-4-hexenoyl-CoA => 3-Methylcrotonyl-CoA. 5-Methyl-3-oxo-4-hexenoyl-CoA + CoA <=> 3-Methylcrotonyl-CoA + Acetyl-CoA (R08095, EC 2.3.1.16). Catalysed by acetyl-CoA acyltransferase: MMASJCM_0370, MMASJCM_0439, MMASJCM_0589, MMASJCM_0602, MMASJCM_0916, MMASJCM_1036, MMASJCM_1782, MMASJCM_3463.
  cis-2-Methyl-5-isopropylhexa-2,5-dienoyl-CoA => 3-Hydroxy-2,6-dimethyl-5-methylene-heptanoyl-CoA. cis-2-Methyl-5-isopropylhexa-2,5-dienoyl-CoA + H2O <=> 3-Hydroxy-2,6-dimethyl-5-methylene-heptanoyl-CoA (R06411, EC 4.2.1.17). Catalysed by enoyl-CoA hydratase: MMASJCM_1211, MMASJCM_2701, MMASJCM_3382; 3-hydroxyacyl-CoA dehydrogenase / enoyl-CoA hydratase / 3-hydroxybutyryl-CoA epimerase: MMASJCM_0797.
  trans-2-Methyl-5-isopropylhexa-2,5-dienoyl-CoA => 3-Hydroxy-2,6-dimethyl-5-methylene-heptanoyl-CoA. trans-2-Methyl-5-isopropylhexa-2,5-dienoyl-CoA + H2O <=> 3-Hydroxy-2,6-dimethyl-5-methylene-heptanoyl-CoA (R06412, EC 4.2.1.17). Catalysed by enoyl-CoA hydratase: MMASJCM_1211, MMASJCM_2701, MMASJCM_3382; 3-hydroxyacyl-CoA dehydrogenase / enoyl-CoA hydratase / 3-hydroxybutyryl-CoA epimerase: MMASJCM_0797.
  Links (R)-(+)-Citronellal and Citronellate. (R)-(+)-Citronellal + NAD+ + H2O <=> Citronellate + NADH + H+ (R08087, EC 1.2.1.-). Catalysed by citronellol/citronellal dehydrogenase: MMASJCM_3964.
  Citronellyl-CoA => Geranoyl-CoA. Citronellyl-CoA + Acceptor <=> Geranoyl-CoA + Reduced acceptor (R08089, EC 1.3.99.-). Catalysed by citronellyl-CoA dehydrogenase: MMASJCM_1769.
  Links (S)-(-)-Citronellal and Citronellate. (S)-(-)-Citronellal + NAD+ + H2O <=> Citronellate + NADH + H+ (R08096, EC 1.2.1.-). Catalysed by citronellol/citronellal dehydrogenase: MMASJCM_3964.
  Links beta-Citronellol and (R)-(+)-Citronellal. beta-Citronellol + NAD+ <=> (R)-(+)-Citronellal + NADH + H+ (R10125, EC 1.1.1.-). Catalysed by citronellol/citronellal dehydrogenase: MMASJCM_3964.
  Links (-)-Citronellol and (S)-(-)-Citronellal. (-)-Citronellol + NAD+ <=> (S)-(-)-Citronellal + NADH + H+ (R10126, EC 1.1.1.-). Catalysed by citronellol/citronellal dehydrogenase: MMASJCM_3964.

Name of this pathway: Pinene, camphor and geraniol degradation - Mycobacteroides abscessus subsp. massiliense CCUG 48898 = JCM 15300
KEGG pathway mabl00907
Class: Metabolism > Metabolism of terpenoids and polyketides
